Heparin biosynthesis in Corvus moneduloides

Class: Glycan metabolism. Proteins placed by automatic annotation (unreviewed entries).

Member: [heparan sulfate]-glucosamine N-sulfotransferase (EC 2.8.2.8). Genes: NDST1 (A0A8C3E7K2)
  alpha-D-glucosaminyl-[heparan sulfate](n) + 3'-phosphoadenylyl sulfate = N-sulfo-alpha-D-glucosaminyl-[heparan sulfate](n) + adenosine 3',5'-bisphosphate + 2 H(+) [RHEA:21980]
Other members. Genes: NDST2 (A0A851WBK4), LOC116444705 (A0A8C3DBJ6), NDST4 (A0A8C3DHH7)
